One subsystem of EMBL GEMs Tropicibacter naphthalenivorans DSM 19561, a genome-scale metabolic model of Tropicibacter naphthalenivorans DSM 19561: 39 reactions and 27 genes.
The model file names no subsystems; reactions are grouped by the subsystem or pathway that their identifiers have in BiGG, VMH, KEGG or MetaCyc, so a group may be only a fragment of its pathway.

reaction | equation | compartment | EC | gene rule | PMID
Calcium / sodium antiporter (1:1) | Calcium [cytosol] + Sodium [periplasm] <-> Sodium [cytosol] + Calcium [periplasm] | several | - | WP_058245967.1 | -
Chloride transport out via proton antiport (2:1) (periplasm) | H+ [cytosol] + 2 Chloride [periplasm] -> 2 Chloride [cytosol] + H+ [periplasm] | several | - | WP_058246434.1 | -
Cuprous Oxidase (Cu+1) | 4 Cu+ + 4 H+ + O2 -> 4 Cu2+ + 2 H2O | periplasm | 1.16.3 | WP_058248539.1 | -
Copper transport in via permease (no H+) | Cu2+ [periplasm] -> Cu2+ [cytosol] | several | - | WP_038008344.1 or WP_058246976.1 | -
Copper (Cu+2) ABC transporter (periplasm) | ATP [cytosol] + Cu2+ [cytosol] + H2O [cytosol] -> ADP [cytosol] + H+ [cytosol] + Phosphate [cytosol] + Cu2+ [periplasm] | several | 3.6.3.4 | WP_058249042.1 or WP_058249089.1 | -
FMNH2-dependent monooxygenase (methanesulfonate) | Reduced FMN + Methanesulfonate + O2 -> Formaldehyde + FMN + H+ + H2O + Sulfite | cytosol | 1.14.14.5 | - | -
Fe-enterobactin transport via ABC system (periplasm) | ATP [cytosol] + H2O [cytosol] + Fe-enterobactin [periplasm] -> ADP [cytosol] + Fe-enterobactin [cytosol] + H+ [cytosol] + Phosphate [cytosol] | several | 3.6.3.34 | - | -
Fe-enterobactin reduction (Fe(III)-unloading) | 2 Fe-enterobactin + Reduced FMN -> 2 Enterochelin + 2 Fe2+ + FMN + 2 H+ | cytosol | - | - | -
Iron (Fe+2) transport out via proton antiport (periplasm) | Fe2+ [cytosol] + H+ [periplasm] -> H+ [cytosol] + Fe2+ [periplasm] | several | - | WP_058247833.1 | -
Iron (+2) transport in via permease (no H+) | Fe2+ [periplasm] -> Fe2+ [cytosol] | several | - | WP_038008344.1 or WP_058246976.1 | -
Ferroxidase | 4 Fe2+ + 4 H+ + O2 -> 4 Fe3+ + 2 H2O | periplasm | 1.16.3.1 | WP_058248539.1 | -
Iron (III) transport via ABC system (periplasm to cytoplasm) | ATP [cytosol] + H2O [cytosol] + Fe3+ [periplasm] -> ADP [cytosol] + Fe3+ [cytosol] + H+ [cytosol] + Phosphate [cytosol] | several | 3.6.3.30 | WP_058247023.1 and WP_058248498.1 and WP_058249547.1 | -
Enterochelin transport (secretion periplasm) | Enterochelin [periplasm] + H+ [periplasm] -> H+ [cytosol] + Enterochelin [extracellular space] | several | - | WP_058248917.1 | -
Magnesium (Mg+2) ABC transporter (ubtake, periplasm) | ATP [cytosol] + H2O [cytosol] + Magnesium [periplasm] -> ADP [cytosol] + H+ [cytosol] + Magnesium [cytosol] + Phosphate [cytosol] | several | 3.6.3.2 | WP_058246489.1 | -
Molybdate transport via ABC system (periplasm) | ATP [cytosol] + H2O [cytosol] + Molybdate [periplasm] -> ADP [cytosol] + H+ [cytosol] + Molybdate [cytosol] + Phosphate [cytosol] | several | 3.6.3.29 | WP_058247784.1 and WP_058247785.1 and WP_058247786.1 | -
Sodium transport out via proton antiport (cytoplasm to periplasm) | Sodium [cytosol] + H+ [periplasm] -> H+ [cytosol] + Sodium [periplasm] | several | - | WP_058246522.1 or WP_058246866.1 or WP_083499799.1 | -
Ammonia reversible transport (periplasm) | Ammonium [periplasm] <-> Ammonium [cytosol] | several | - | WP_058246725.1 (can also be spontaneous) | -
O2 transport via diffusion (periplasm) | O2 [periplasm] <-> O2 [cytosol] | several | - | none (spontaneous) | -
Salmochelin S4 Fe III transport via ABC system periplasm | ATP [cytosol] + H2O [cytosol] + Salmochelin-S4-Fe-III [periplasm] -> ADP [cytosol] + H+ [cytosol] + Phosphate [cytosol] + Salmochelin-S4-Fe-III [cytosol] | several | - | - | -
Salmochelin S4 Fe III reduction Fe III unloading | Reduced FMN + 2 Salmochelin-S4-Fe-III -> 2 Fe2+ + FMN + 2 H+ + 2 Salmochelin-S4 | cytosol | - | - | -
Salmochelin S4 transport secretion periplasm | H+ [periplasm] + Salmochelin-S4 [periplasm] -> H+ [cytosol] + Salmochelin-S4 [extracellular space] | several | - | - | -
Sulfate transport via ABC system (periplasm) | ATP [cytosol] + H2O [cytosol] + Sulfate [periplasm] -> ADP [cytosol] + H+ [cytosol] + Phosphate [cytosol] + Sulfate [cytosol] | several | 3.6.3.25 | WP_058247784.1 and WP_058247785.1 and WP_058247786.1 | -
Cadmium (Cd+2) ABC transporter (periplasm) | ATP [cytosol] + Cadmium [cytosol] + H2O [cytosol] -> ADP [cytosol] + H+ [cytosol] + Phosphate [cytosol] + Cadmium [periplasm] | several | 3.6.3.46 | WP_058249042.1 | -
Cadmium (+2) transport in via permease (no H+) | Cadmium [periplasm] -> Cadmium [cytosol] | several | - | WP_038008344.1 or WP_058246976.1 | -
Cadmium (Cd+2) transport out via proton antiport (periplasm) | Cadmium [cytosol] + H+ [periplasm] -> H+ [cytosol] + Cadmium [periplasm] | several | - | WP_058247833.1 | -
Cobalt (Co+2) ABC transporter (periplasm) | ATP [cytosol] + Co2+ [cytosol] + H2O [cytosol] -> ADP [cytosol] + H+ [cytosol] + Phosphate [cytosol] + Co2+ [periplasm] | several | - | WP_058249042.1 | -
Cobalt transport in via permease (no H+) | Co2+ [periplasm] -> Co2+ [cytosol] | several | - | WP_038008344.1 or WP_058246976.1 | -
Cobalt (Co+2) transport out via proton antiport (periplasm) | Co2+ [cytosol] + H+ [periplasm] -> H+ [cytosol] + Co2+ [periplasm] | several | - | WP_058247833.1 | -
Potassium transport in via proton symport (periplasm) | H+ [periplasm] + Potassium [periplasm] -> H+ [cytosol] + Potassium [cytosol] | several | - | WP_058246734.1 or WP_058246980.1 or (WP_058246357.1 and WP_058246734.1) | -
Potassium transport out via proton antiport (periplasm) | Potassium [cytosol] + H+ [periplasm] -> H+ [cytosol] + Potassium [periplasm] | several | - | WP_058246353.1 or WP_058246522.1 or WP_083499799.1 | -
Manganese (Mn+2) transport out via proton antiport (periplasm) | Mn2+ [cytosol] + H+ [periplasm] -> H+ [cytosol] + Mn2+ [periplasm] | several | - | WP_058247833.1 | -
Manganese transport in via permease (no H+) | Mn2+ [periplasm] -> Mn2+ [cytosol] | several | - | WP_038008344.1 or WP_058246976.1 | -
Nickle (Ni+2) ABC transporter (periplasm) | ATP [cytosol] + H2O [cytosol] + Nickel [cytosol] -> ADP [cytosol] + H+ [cytosol] + Phosphate [cytosol] + Nickel [periplasm] | several | 3.6.3.24 | WP_058249042.1 | -
Nickel (+2) transport in via permease (no H+) | Nickel [periplasm] -> Nickel [cytosol] | several | - | - | -
Nickle (Ni+2) transport out via proton antiport (periplasm) | Nickel [cytosol] + H+ [periplasm] -> H+ [cytosol] + Nickel [periplasm] | several | - | WP_058247833.1 | -
Zinc (Zn+2) ABC transporter, efflux (periplasm) | ATP [cytosol] + H2O [cytosol] + Zinc [cytosol] -> ADP [cytosol] + H+ [cytosol] + Phosphate [cytosol] + Zinc [periplasm] | several | 3.6.3.5 | WP_058249042.1 | -
Zinc transport in via permease (no H+) | Zinc [periplasm] -> Zinc [cytosol] | several | - | WP_038008344.1 or WP_058246976.1 | -
Zinc (Zn+2) transport out via proton antiport (periplasm) | Zinc [cytosol] + H+ [periplasm] -> H+ [cytosol] + Zinc [periplasm] | several | - | WP_058247833.1 | -
Zinc (Zn+2) transport via ABC system (periplasm) | ATP [cytosol] + H2O [cytosol] + Zinc [periplasm] -> ADP [cytosol] + H+ [cytosol] + Phosphate [cytosol] + Zinc [cytosol] | several | 3.6.3.5 | WP_058246164.1 and WP_058246165.1 and WP_083499742.1 | -

Subsystem: Inorganic Ion Transport and Metabolism